Terpenoid backbone biosynthesis - Sphingomonas hankookensis
KEGG pathway shan00900
Organism: Sphingomonas hankookensis (Prokaryotes > Bacteria > Alphaproteobacteria > Sphingomonas)
Projected from a reference pathway through KEGG orthologs, so not all of it need apply to this organism.
Class: Metabolism > Metabolism of terpenoids and polyketides

Terpenoids, also known as isoprenoids, are a large class of natural products consisting of isoprene (C5) units. There are two biosynthetic pathways, the mevalonate pathway and the non-mevalonate pathway or the MEP/DOXP pathway, for the terpenoid building blocks: isopentenyl diphosphate (IPP) and dimethylallyl diphosphate (DMAPP). The action of prenyltransferases then generates higher-order building blocks: geranyl diphosphate (GPP), farsenyl diphosphate (FPP), and geranylgeranyl diphosphate (GGPP), which are the precursors of monoterpenoids (C10), sesquiterpenoids (C15), and diterpenoids (C20), respectively. Condensation of these building blocks gives rise to the precursors of sterols (C30) and carotenoids (C40). The MEP/DOXP pathway is absent in higher animals and fungi, but in green plants the MEP/DOXP and mevalonate pathways co-exist in separate cellular compartments. The MEP/DOXP pathway, operating in the plastids, is responsible for the formation of essential oil monoterpenes and linalyl acetate, some sesquiterpenes, diterpenes, and carotenoids and phytol. The mevalonate pathway, operating in the cytosol, gives rise to triterpenes, sterols, and most sesquiterpenes.

C5 isoprenoid biosynthesis, non-mevalonate pathway (module M00096, partly present):
(1) D-Glyceraldehyde 3-phosphate + Pyruvate <=> 1-Deoxy-D-xylulose 5-phosphate. Pyruvate + D-Glyceraldehyde 3-phosphate <=> 1-Deoxy-D-xylulose 5-phosphate + CO2 (R05636, EC 2.2.1.7). Catalysed by 1-deoxy-D-xylulose-5-phosphate synthase: dxs (PPZ50_12765).
(2) 1-Deoxy-D-xylulose 5-phosphate => 2-C-Methyl-D-erythritol 4-phosphate. 2-C-Methyl-D-erythritol 4-phosphate + NADP+ <=> 1-Deoxy-D-xylulose 5-phosphate + NADPH + H+ (R05688, EC 1.1.1.267). Catalysed by 1-deoxy-D-xylulose-5-phosphate reductoisomerase: PPZ50_11395.
(3) 2-C-Methyl-D-erythritol 4-phosphate => 4-(Cytidine 5'-diphospho)-2-C-methyl-D-erythritol. 2-C-Methyl-D-erythritol 4-phosphate + CTP <=> 4-(Cytidine 5'-diphospho)-2-C-methyl-D-erythritol + Diphosphate (R05633, EC 2.7.7.60). Catalysed by 2-C-methyl-D-erythritol 4-phosphate cytidylyltransferase / 2-C-methyl-D-erythritol 2,4-cyclodiphosphate synthase: PPZ50_10680.
(4) 4-(Cytidine 5'-diphospho)-2-C-methyl-D-erythritol => 2-Phospho-4-(cytidine 5'-diphospho)-2-C-methyl-D-erythritol. 4-(Cytidine 5'-diphospho)-2-C-methyl-D-erythritol + ATP <=> 2-Phospho-4-(cytidine 5'-diphospho)-2-C-methyl-D-erythritol + ADP (R05634, EC 2.7.1.148). Catalysed by 4-diphosphocytidyl-2-C-methyl-D-erythritol kinase: PPZ50_09060.
(5) 2-Phospho-4-(cytidine 5'-diphospho)-2-C-methyl-D-erythritol => 2-C-Methyl-D-erythritol 2,4-cyclodiphosphate. 2-Phospho-4-(cytidine 5'-diphospho)-2-C-methyl-D-erythritol <=> 2-C-Methyl-D-erythritol 2,4-cyclodiphosphate + CMP (R05637, EC 4.6.1.12). Catalysed by 2-C-methyl-D-erythritol 4-phosphate cytidylyltransferase / 2-C-methyl-D-erythritol 2,4-cyclodiphosphate synthase: PPZ50_10680.
(6) 2-C-Methyl-D-erythritol 2,4-cyclodiphosphate => 1-Hydroxy-2-methyl-2-butenyl 4-diphosphate. 2-C-Methyl-D-erythritol 2,4-cyclodiphosphate + 2 Reduced ferredoxin <=> 1-Hydroxy-2-methyl-2-butenyl 4-diphosphate + H2O + 2 Oxidized ferredoxin (R08689, EC 1.17.7.1). Catalysed by (E)-4-hydroxy-3-methylbut-2-enyl-diphosphate synthase: ispG (PPZ50_13790). Alternatively: 1-Hydroxy-2-methyl-2-butenyl 4-diphosphate + H2O + Oxidized flavodoxin <=> 2-C-Methyl-D-erythritol 2,4-cyclodiphosphate + Reduced flavodoxin (R10859, EC 1.17.7.3). Catalysed by (E)-4-hydroxy-3-methylbut-2-enyl-diphosphate synthase: ispG.
(7) 1-Hydroxy-2-methyl-2-butenyl 4-diphosphate => Isopentenyl diphosphate. 1-Hydroxy-2-methyl-2-butenyl 4-diphosphate + 2 Reduced ferredoxin + 2 H+ <=> Isopentenyl diphosphate + 2 Oxidized ferredoxin + H2O (R05884, EC 1.17.7.4). Catalysed by 4-hydroxy-3-methylbut-2-en-1-yl diphosphate reductase: ispH (PPZ50_06485).
(8) Isopentenyl diphosphate <=> Dimethylallyl diphosphate. Reaction R01123. No gene is listed for this step.

C10-C20 isoprenoid biosynthesis, bacteria (module M00364, partly present):
(1) Dimethylallyl diphosphate + Isopentenyl diphosphate => Geranyl diphosphate. Dimethylallyl diphosphate + Isopentenyl diphosphate <=> Diphosphate + Geranyl diphosphate (R01658, EC 2.5.1.1). Catalysed by farnesyl diphosphate synthase: PPZ50_08990.
(2) Geranyl diphosphate + Isopentenyl diphosphate => trans,trans-Farnesyl diphosphate. Geranyl diphosphate + Isopentenyl diphosphate <=> Diphosphate + trans,trans-Farnesyl diphosphate (R02003, EC 2.5.1.10). Catalysed by farnesyl diphosphate synthase: PPZ50_08990.
(3) trans,trans-Farnesyl diphosphate + Isopentenyl diphosphate => Geranylgeranyl diphosphate. Reaction R02061. No gene is listed for this step.

Further reactions:
  Acetyl-CoA <=> Acetoacetyl-CoA. 2 Acetyl-CoA <=> CoA + Acetoacetyl-CoA (R00238, EC 2.3.1.9). Catalysed by acetyl-CoA C-acetyltransferase: PPZ50_11850, PPZ50_12705, PPZ50_01495.
  1-Hydroxy-2-methyl-2-butenyl 4-diphosphate => Dimethylallyl diphosphate. Dimethylallyl diphosphate + 2 Oxidized ferredoxin + H2O <=> 1-Hydroxy-2-methyl-2-butenyl 4-diphosphate + 2 Reduced ferredoxin + 2 H+ (R08210, EC 1.17.7.4). Catalysed by 4-hydroxy-3-methylbut-2-en-1-yl diphosphate reductase: ispH.
  trans,trans-Farnesyl diphosphate => di-trans,poly-cis-Undecaprenyl diphosphate. trans,trans-Farnesyl diphosphate + 8 Isopentenyl diphosphate <=> di-trans,poly-cis-Undecaprenyl diphosphate + 8 Diphosphate (R06447, EC 2.5.1.31). Catalysed by undecaprenyl diphosphate synthase: uppS (PPZ50_11405).
  trans,trans-Farnesyl diphosphate => all-trans-Octaprenyl diphosphate. trans,trans-Farnesyl diphosphate + 5 Isopentenyl diphosphate <=> all-trans-Octaprenyl diphosphate + 5 Diphosphate (R09248, EC 2.5.1.90). Catalysed by octaprenyl-diphosphate synthase: PPZ50_02210.

Compounds on the reference map, across all species:
Pyruvate; Acetyl-CoA; D-Glyceraldehyde 3-phosphate; Isopentenyl diphosphate; Dimethylallyl diphosphate; Acetoacetyl-CoA; Geranyl diphosphate; Geranylgeranyl diphosphate; (S)-3-Hydroxy-3-methylglutaryl-CoA; (R)-Mevalonate; trans,trans-Farnesyl diphosphate; (R)-5-Phosphomevalonate; (2E,6E)-Farnesol; (R)-5-Diphosphomevalonate; all-trans-Hexaprenyl diphosphate; cis-1,4-Polyisoprene; 2-trans,6-trans-Farnesal; all-trans-Nonaprenyl diphosphate; all-trans-Octaprenyl diphosphate; all-trans-Heptaprenyl diphosphate; Protein C-terminal S-farnesyl-L-cysteine; di-trans,poly-cis-Undecaprenyl diphosphate; Protein C-terminal S-farnesyl-L-cysteine methyl ester; Phytyl diphosphate; ditrans,polycis-Polyprenyl diphosphate; Polyprenol; 2-C-Methyl-D-erythritol 4-phosphate; 4-(Cytidine 5'-diphospho)-2-C-methyl-D-erythritol; 2-Phospho-4-(cytidine 5'-diphospho)-2-C-methyl-D-erythritol; 1-Deoxy-D-xylulose 5-phosphate; 2-C-Methyl-D-erythritol 2,4-cyclodiphosphate; 1-Hydroxy-2-methyl-2-butenyl 4-diphosphate; Isoprene; 2-cis,6-trans-Farnesyl diphosphate; all-trans-Decaprenyl diphosphate; trans,octacis-Decaprenyl diphosphate; Farnesylcysteine; 2-cis,6-cis-Farnesyl diphosphate; tritrans,heptacis-Undecaprenyl diphosphate; trans,polycis-Polyprenyl diphosphate; S-Farnesyl protein; trans,trans-Farnesyl phosphate; Isopentenyl phosphate; (R)-Mevalonate 3-phosphate; (R)-Mevalonate 3,5-bisphosphate; trans-Anhydromevalonate 5-phosphate

Related pathways:
  Glycolysis / Gluconeogenesis; Steroid biosynthesis; Ubiquinone and other terpenoid-quinone biosynthesis; Cysteine and methionine metabolism; Carotenoid biosynthesis
